One subsystem of Gut microbiome atlas model msp_0356, a genome-scale metabolic model of unclassified Clostridiales 5 (metagenomic species pangenome msp_0356): 10 reactions.
The model file names no subsystems; reactions are grouped by the subsystem or pathway that their identifiers have in BiGG, VMH, KEGG or MetaCyc, so a group may be only a fragment of its pathway.

1. acetaldehyde:NAD+ oxidoreductase (CoA-acetylating), EC 1.2.1.10
   NAD + CoA + Acetaldehyde -> NADH + Acetyl-CoA + H+  (cytosol)

2. L-Phenylalanine:2-oxoglutarate aminotransferase, EC 2.6.1.1, 2.6.1.1, 2.6.1.9, 2.6.1.5, 2.6.1.57, 2.6.1.58, 2.6.1.9
   2-Oxoglutarate + L-Phenylalanine <-> L-Glutamate + Phenylpyruvate  (cytosol)

3. D-Phenylalanine:2-oxoglutarate aminotransferase, EC 2.6.1.21
   2-Oxoglutarate + D-Phenylalanine <-> Phenylpyruvate + D-Glutamate  (cytosol)

4. Succinyl-CoA:acetyl-CoA C-acyltransferase, EC 2.3.1.16, 2.3.1.174
   CoA + 3-Oxoadipyl-CoA -> Acetyl-CoA + Succinyl-CoA  (cytosol)

5. N-Benzoylglycine amidohydrolase, EC 3.5.1.32
   H2O + Hippurate <-> Glycine + Benzoate  (cytosol)

6. S-Adenosyl-L-methionine:caffeoyl-CoA 3-O-methyltransferase, EC 2.1.1.104
   S-Adenosyl-L-methionine + Caffeoyl-CoA -> S-Adenosyl-homocysteine + H+ + Feruloyl-CoA  (cytosol)

7. Phenylpropanoate:NAD+ delta2-oxidoreductase, EC 1.3.1.31
   NADH + H+ + (E)-Cinnamate -> NAD + Phenylpropanoate  (cytosol)

8. 2-phenylacetamide amidohydrolase, EC 3.5.1.4
   H2O + H+ + 2-Phenylacetamide <-> NH3 + PACT  (cytosol)

9. (S)-3-hydroxyacyl-CoA:NAD+ oxidoreductase, EC 1.1.1.35
   NADH + H+ + 3-Oxoadipyl-CoA -> NAD + (3S)-3-Hydroxyadipyl-CoA  (cytosol)

10. (3S)-3-hydroxyacyl-CoA hydro-lyase, EC 4.2.1.17
   H2O + 5-Carboxy-2-pentenoyl-CoA -> (3S)-3-Hydroxyadipyl-CoA  (cytosol)

Subsystem: Phenylalanine metabolism